# Photosynthesis > photorespiration > phosphoglycolate phosphatase

Organism: Lactuca sativa
Source: MapMan bin assignment (PLAZA 5.0)

Genes assigned to this bin (5):
- Lsat_1_v5_gn_0_14580
- Lsat_1_v5_gn_1_130260
- Lsat_1_v5_gn_2_46441
- Lsat_1_v5_gn_3_36780
- Lsat_1_v5_gn_4_167821

Identifier: 1.3.1
Parent bin: Photosynthesis > photorespiration
